NAD(+) biosynthesis in Spiroplasma poulsonii

Class: Cofactor biosynthesis. Proteins placed by automatic annotation (unreviewed entries).

Sub-pathway: nicotinate D-ribonucleotide from nicotinate
Step 1 of 1: nicotinate phosphoribosyltransferase (EC 6.3.4.21); nicotinate-nucleotide diphosphorylase (carboxylating) (EC 2.4.2.19). Genes: pncB2 (SMSRO_SF002300, A0A2P6FAJ0)
  5-phospho-alpha-D-ribose 1-diphosphate + nicotinate + ATP + H2O = nicotinate beta-D-ribonucleotide + ADP + phosphate + diphosphate [RHEA:36163]
  nicotinate beta-D-ribonucleotide + CO2 + diphosphate = quinolinate + 5-phospho-alpha-D-ribose 1-diphosphate + 2 H(+) [RHEA:12733]

Sub-pathway: deamido-NAD(+) from nicotinate D-ribonucleotide
Step 1 of 1: nicotinate-nucleotide adenylyltransferase (EC 2.7.7.18); bis(5'-nucleosyl)-tetraphosphatase (symmetrical) (EC 3.6.1.41). Genes: nadD (SMSRO_SF008840, A0A2P6FC91)
  nicotinate beta-D-ribonucleotide + ATP + H(+) = deamido-NAD(+) + diphosphate [RHEA:22860]
  P(1),P(4)-bis(5'-adenosyl) tetraphosphate + H2O = 2 ADP + 2 H(+) [RHEA:24252]

Sub-pathway: NAD(+) from deamido-NAD(+) (ammonia route)
Step 1 of 1: NAD(+) synthase (EC 6.3.1.5). Genes: nadE (SMSRO_SF010760, A0A2P6FCS1)
  deamido-NAD(+) + NH4(+) + ATP = AMP + diphosphate + NAD(+) + H(+) [RHEA:21188]
